One subsystem of EMBL GEMs Marinobacterium stanieri DSM 7027, a genome-scale metabolic model of Marinobacterium stanieri DSM 7027: 3 reactions and 2 genes.
The model file names no subsystems; reactions are grouped by the subsystem or pathway that their identifiers have in BiGG, VMH, KEGG or MetaCyc, so a group may be only a fragment of its pathway.

reaction | equation | compartment | EC | gene rule | PMID
Mevalonate kinase  atp | ATP + R Mevalonate => ADP + H+ + R 5 Phosphomevalonate | cytosol | 2.7.1.36 | WP_083702917.1 | -
Phosphomevalonate kinase | ATP + R 5 Phosphomevalonate => ADP + R 5 Diphosphomevalonate | cytosol | 2.7.4.2 | - | -
Diphosphomevalonate decarboxylase | ATP + R 5 Diphosphomevalonate => ADP + CO2 + Isopentenyl diphosphate + Phosphate | cytosol | 4.1.1.33 | WP_076460991.1 | -

Subsystem: Sterol Biosynthesis